Organism: Penicillium digitatum PHI26. Proteins placed by automatic annotation (unreviewed entries).

Member: very-long-chain (3R)-3-hydroxyacyl-CoA dehydratase (EC 4.2.1.134). Genes: PDIG_39570 (K9FX93)
  a very-long-chain (3R)-3-hydroxyacyl-CoA = a very-long-chain (2E)-enoyl-CoA + H2O [RHEA:45812]
Member: very-long-chain 3-oxoacyl-CoA reductase (EC 1.1.1.330). Genes: PDIG_47250 (K9FU07)
  a very-long-chain (3R)-3-hydroxyacyl-CoA + NADP(+) = a very-long-chain 3-oxoacyl-CoA + NADPH + H(+) [RHEA:48680]

Pathway: fatty acid biosynthesis (lipid metabolism) in Penicillium digitatum PHI26.
